L-arginine biosynthesis in Vespula pensylvanica

Class: Amino-acid biosynthesis. Proteins placed by automatic annotation (unreviewed entries).

Sub-pathway: L-arginine from L-ornithine and carbamoyl phosphate
Step 2 of 3: argininosuccinate synthase (EC 6.3.4.5). Genes: H0235_010915 (A0A834NXY7)
  L-citrulline + L-aspartate + ATP = 2-(N(omega)-L-arginino)succinate + AMP + diphosphate + H(+) [RHEA:10932]
